One subsystem of EMBL GEMs Mycoplasma spumans ATCC 19526, a genome-scale metabolic model of Mycoplasma spumans ATCC 19526: 36 reactions and 2 genes.
The model file names no subsystems; reactions are grouped by the subsystem or pathway that their identifiers have in BiGG, VMH, KEGG or MetaCyc, so a group may be only a fragment of its pathway.

1. 2-Acyl-sn-glycero-3-phosphoethanolamine (n-C12:0) transporter via facilitated diffusion (periplasm)
   2-Acyl-sn-glycero-3-phosphoethanolamine (n-C12:0) [periplasm] -> 2-Acyl-sn-glycero-3-phosphoethanolamine (n-C12:0) [cytosol]

2. 2-Acyl-sn-glycero-3-phosphoethanolamine (n-C14:0) transporter via facilitated diffusion (periplasm)
   2-Acyl-sn-glycero-3-phosphoethanolamine (n-C14:0) [periplasm] -> 2-Acyl-sn-glycero-3-phosphoethanolamine (n-C14:0) [cytosol]

3. 2-Acyl-sn-glycero-3-phosphoethanolamine (n-C14:1) transporter via facilitated diffusion (periplasm)
   2-Acyl-sn-glycero-3-phosphoethanolamine (n-C14:1) [periplasm] -> 2-Acyl-sn-glycero-3-phosphoethanolamine (n-C14:1) [cytosol]

4. 2-Acyl-sn-glycero-3-phosphoethanolamine (n-C16:0) transporter via facilitated diffusion (periplasm)
   2-Acyl-sn-glycero-3-phosphoethanolamine (n-C16:0) [periplasm] -> 2-Acyl-sn-glycero-3-phosphoethanolamine (n-C16:0) [cytosol]

5. 2-Acyl-sn-glycero-3-phosphoethanolamine (n-C16:1) transporter via facilitated diffusion (periplasm)
   2-Acyl-sn-glycero-3-phosphoethanolamine (n-C16:1) [periplasm] -> 2-Acyl-sn-glycero-3-phosphoethanolamine (n-C16:1) [cytosol]

6. 2-Acyl-sn-glycero-3-phosphoethanolamine (n-C18:0) transporter via facilitated diffusion (periplasm)
   2-Acyl-sn-glycero-3-phosphoethanolamine (n-C18:0) [periplasm] -> 2-Acyl-sn-glycero-3-phosphoethanolamine (n-C18:0) [cytosol]

7. 2-Acyl-sn-glycero-3-phosphoethanolamine (n-C18:1) transporter via facilitated diffusion (periplasm)
   2-Acyl-sn-glycero-3-phosphoethanolamine (n-C18:1) [periplasm] -> 2-Acyl-sn-glycero-3-phosphoethanolamine (n-C18:1) [cytosol]

8. 2-Acyl-sn-glycero-3-phosphoglycerol (n-C12:0) transporter via facilitated diffusion (periplasm)
   2-Acyl-sn-glycero-3-phosphoglycerol (n-C12:0) [periplasm] -> 2-Acyl-sn-glycero-3-phosphoglycerol (n-C12:0) [cytosol]

9. 2-Acyl-sn-glycero-3-phosphoglycerol (n-C16:0) transporter via facilitated diffusion (periplasm)
   2-Acyl-sn-glycero-3-phosphoglycerol (n-C16:0) [periplasm] -> 2-Acyl-sn-glycero-3-phosphoglycerol (n-C16:0) [cytosol]

10. 2-Acyl-sn-glycero-3-phosphoglycerol (n-C18:0) transporter via facilitated diffusion (periplasm)
   2-Acyl-sn-glycero-3-phosphoglycerol (n-C18:0) [periplasm] -> 2-Acyl-sn-glycero-3-phosphoglycerol (n-C18:0) [cytosol]

11. Arginine/ornithine antiporter (periplasm)
   Ornithine [cytosol] + L-Arginine [periplasm] <-> L-Arginine [cytosol] + Ornithine [periplasm]

12. Putrescine/ornithine antiporter (periplasm)
   Ornithine [cytosol] + Putrescine [periplasm] <-> Putrescine [cytosol] + Ornithine [periplasm]

13. Guanosine transport in via proton symport (periplasm)
   Guanosine [periplasm] + H+ [periplasm] -> Guanosine [cytosol] + H+ [cytosol]

14. H2O transport via diffusion (periplasm)
   H2O [periplasm] <-> H2O [cytosol]
   Genes: none (spontaneous)

15. L-histidine transport via ABC system (periplasm), EC 3.6.3.21
   ATP [cytosol] + H2O [cytosol] + L-Histidine [periplasm] -> ADP [cytosol] + H+ [cytosol] + L-Histidine [cytosol] + Phosphate [cytosol]

16. L-isoleucine transport via ABC system (periplasm)
   ATP [cytosol] + H2O [cytosol] + L-Isoleucine [periplasm] -> ADP [cytosol] + H+ [cytosol] + L-Isoleucine [cytosol] + Phosphate [cytosol]

17. L-isoleucine reversible transport via proton symport (periplasm)
   H+ [periplasm] + L-Isoleucine [periplasm] <-> H+ [cytosol] + L-Isoleucine [cytosol]

18. Indole transport via proton symport, reversible (periplasm)
   H+ [periplasm] + Indole [periplasm] <-> H+ [cytosol] + Indole [cytosol]

19. Phosphatidylethanolamine transport via ABC system (n-C12:0, periplasm)
   ATP [cytosol] + H2O [cytosol] + Phosphatidylethanolamine (didodecanoyl, n-C12:0) [cytosol] -> ADP [cytosol] + H+ [cytosol] + Phosphate [cytosol] + Phosphatidylethanolamine (didodecanoyl, n-C12:0) [periplasm]
   Genes: WP_027122865.1

20. Phosphatidylethanolamine transport via ABC system (n-C14:0, periplasm)
   ATP [cytosol] + H2O [cytosol] + Phosphatidylethanolamine (ditetradecanoyl, n-C14:0) [cytosol] -> ADP [cytosol] + H+ [cytosol] + Phosphate [cytosol] + Phosphatidylethanolamine (ditetradecanoyl, n-C14:0) [periplasm]
   Genes: WP_027122865.1

21. Phosphatidylethanolamine transport via ABC system (n-C14:1, periplasm)
   ATP [cytosol] + H2O [cytosol] + Phosphatidylethanolamine (ditetradec-7-enoyl, n-C14:1) [cytosol] -> ADP [cytosol] + H+ [cytosol] + Phosphate [cytosol] + Phosphatidylethanolamine (ditetradec-7-enoyl, n-C14:1) [periplasm]
   Genes: WP_027122865.1

22. Phosphatidylethanolamine transport via ABC system (n-C16:0, periplasm)
   ATP [cytosol] + H2O [cytosol] + Phosphatidylethanolamine (dihexadecanoyl, n-C16:0) [cytosol] -> ADP [cytosol] + H+ [cytosol] + Phosphate [cytosol] + Phosphatidylethanolamine (dihexadecanoyl, n-C16:0) [periplasm]
   Genes: WP_027122865.1

23. Phosphatidylethanolamine transport via ABC system (n-C16:1, periplasm)
   ATP [cytosol] + H2O [cytosol] + Phosphatidylethanolamine (dihexadec-9enoyl, n-C16:1) [cytosol] -> ADP [cytosol] + H+ [cytosol] + Phosphate [cytosol] + Phosphatidylethanolamine (dihexadec-9enoyl, n-C16:1) [periplasm]
   Genes: WP_027122865.1

24. Phosphatidylethanolamine transport via ABC system (n-C18:0, periplasm)
   ATP [cytosol] + H2O [cytosol] + Phosphatidylethanolamine (dioctadecanoyl, n-C18:0) [cytosol] -> ADP [cytosol] + H+ [cytosol] + Phosphate [cytosol] + Phosphatidylethanolamine (dioctadecanoyl, n-C18:0) [periplasm]
   Genes: WP_027122865.1

25. Phosphatidylethanolamine transport via ABC system (n-C18:1, periplasm)
   ATP [cytosol] + H2O [cytosol] + Phosphatidylethanolamine (dioctadec-11-enoyl, n-C18:1) [cytosol] -> ADP [cytosol] + H+ [cytosol] + Phosphate [cytosol] + Phosphatidylethanolamine (dioctadec-11-enoyl, n-C18:1) [periplasm]
   Genes: WP_027122865.1

26. Phosphatidylglycerol transport via ABC system (n-C12:0, periplasm)
   ATP [cytosol] + H2O [cytosol] + Phosphatidylglycerol (didodecanoyl, n-C12:0) [cytosol] -> ADP [cytosol] + H+ [cytosol] + Phosphate [cytosol] + Phosphatidylglycerol (didodecanoyl, n-C12:0) [periplasm]
   Genes: WP_027122865.1

27. Phosphatidylglycerol transport via ABC system (n-C16:0, periplasm)
   ATP [cytosol] + H2O [cytosol] + Phosphatidylglycerol (dihexadecanoyl, n-C16:0) [cytosol] -> ADP [cytosol] + H+ [cytosol] + Phosphate [cytosol] + Phosphatidylglycerol (dihexadecanoyl, n-C16:0) [periplasm]
   Genes: WP_027122865.1

28. Phosphatidylglycerol transport via ABC system (n-C16:1, periplasm)
   ATP [cytosol] + H2O [cytosol] + Phosphatidylglycerol (dihexadec-9-enoyl, n-C16:1) [cytosol] -> ADP [cytosol] + H+ [cytosol] + Phosphate [cytosol] + Phosphatidylglycerol (dihexadec-9-enoyl, n-C16:1) [periplasm]
   Genes: WP_027122865.1

29. Phosphatidylglycerol transport via ABC system (n-C18:0, periplasm)
   ATP [cytosol] + H2O [cytosol] + Phosphatidylglycerol (dioctadecanoyl, n-C18:0) [cytosol] -> ADP [cytosol] + H+ [cytosol] + Phosphate [cytosol] + Phosphatidylglycerol (dioctadecanoyl, n-C18:0) [periplasm]
   Genes: WP_027122865.1

30. Phosphatidylglycerophosphate transport via ABC system (n-C12:0, periplasm)
   ATP [cytosol] + H2O [cytosol] + Phosphatidylglycerophosphate (didodecanoyl, n-C12:0) [cytosol] -> ADP [cytosol] + H+ [cytosol] + Phosphate [cytosol] + Phosphatidylglycerophosphate (didodecanoyl, n-C12:0) [periplasm]
   Genes: WP_027122865.1

31. Phosphatidylglycerophosphate transport via ABC system (n-C14:0, periplasm)
   ATP [cytosol] + H2O [cytosol] + Phosphatidylglycerophosphate (ditetradecanoyl, n-C14:0) [cytosol] -> ADP [cytosol] + H+ [cytosol] + Phosphate [cytosol] + Phosphatidylglycerophosphate (ditetradecanoyl, n-C14:0) [periplasm]
   Genes: WP_027122865.1

32. Phosphatidylglycerophosphate transport via ABC system (n-C16:0, periplasm)
   ATP [cytosol] + H2O [cytosol] + Phosphatidylglycerophosphate (dihexadecanoyl, n-C16:0) [cytosol] -> ADP [cytosol] + H+ [cytosol] + Phosphate [cytosol] + Phosphatidylglycerophosphate (dihexadecanoyl, n-C16:0) [periplasm]
   Genes: WP_027122865.1

33. Phosphatidylglycerophosphate transport via ABC system (n-C18:0, periplasm)
   ATP [cytosol] + H2O [cytosol] + Phosphatidylglycerophosphate (dioctadecanoyl, n-C18:0) [cytosol] -> ADP [cytosol] + H+ [cytosol] + Phosphate [cytosol] + Phosphatidylglycerophosphate (dioctadecanoyl, n-C18:0) [periplasm]
   Genes: WP_027122865.1

34. Phosphatidylglycerophosphate transport via ABC system (n-C18:1, periplasm)
   ATP [cytosol] + H2O [cytosol] + Phosphatidylglycerophosphate (dioctadec-11-enoyl, n-C18:1) [cytosol] -> ADP [cytosol] + H+ [cytosol] + Phosphate [cytosol] + Phosphatidylglycerophosphate (dioctadec-11-enoyl, n-C18:1) [periplasm]
   Genes: WP_027122865.1

35. Glutathione export via ABC system (cytoplasm to periplasm)
   ATP [cytosol] + Reduced glutathione [cytosol] + H2O [cytosol] -> ADP [cytosol] + H+ [cytosol] + Phosphate [cytosol] + Reduced glutathione [periplasm]
   Genes: WP_027122473.1

36. Reduced glutathione via ABC system (periplasm)
   ATP [cytosol] + H2O [cytosol] + Reduced glutathione [periplasm] -> ADP [cytosol] + Reduced glutathione [cytosol] + H+ [cytosol] + Phosphate [cytosol]

Genes: WP_027122473.1, WP_027122865.1

Subsystem: Transport, Inner Membrane